1-deoxy-D-xylulose 5-phosphate biosynthesis in Helcobacillus massiliensis

Class: Metabolic intermediate biosynthesis. Proteins placed by automatic annotation (unreviewed entries).

Other members. Genes: FHX50_000553 (A0A839QRA8)
